Gut microbiome atlas model msp_1837: Porphyrin and chlorophyll metabolism
Organism: unclassified Alistipes (metagenomic species pangenome msp_1837)
19 reactions.
The model file names no subsystems; reactions are grouped by the subsystem or pathway that their identifiers have in BiGG, VMH, KEGG or MetaCyc, so a group may be only a fragment of its pathway.

reaction | equation | compartment | EC | gene rule | PMID
5-Aminolevulinate hydro-lyase(adding 5-aminolevulinate and | 2 5-Aminolevulinate -> 2 H2O + H+ + Porphobilinogen | cytosol | 4.2.1.24 | - | -
Porphobilinogen ammonia-lyase (polymerizing) | H2O + 4 Porphobilinogen -> 4 NH3 + Hydroxymethylbilane | cytosol | 2.5.1.61, 4.3.1.8 | - | -
Hydroxymethylbilane hydro-lyase(cyclizing) | Hydroxymethylbilane <-> H2O + UroporphyrinogenIII | cytosol | 4.2.1.75 | - | -
Uroporphyrinogen-III carboxy-lyase | 4 H+ + UroporphyrinogenIII <-> 4 CO2 + CoproporphyrinogenIII | cytosol | 4.1.1.37 | - | -
coproporphyrinogen-III:S-adenosyl-L-methionine | 2 S-Adenosyl-L-methionine + CoproporphyrinogenIII <-> 2 CO2 + 2 L-Methionine + ProtoporphyrinogenIX + 2 5'-Deoxyadenosine | cytosol | 1.3.99.22 | - | -
Protoporphyrin ferro-lyase | Protoporphyrin + Fe2+ -> Heme + 2 H+ | cytosol | 4.99.1.1 | - | -
(S)-4-Amino-5-oxopentanoate 4,5-aminomutase | 5-Aminolevulinate <-> L-Glutamate1-semialdehyde | cytosol | 5.4.3.8 | - | -
L-glutamate-semialdehyde: NADP+ | NADPH + H+ + L-Glutamyl-tRNA-Glu <-> NADP + L-Glutamate1-semialdehyde + tRNA-Glu | cytosol | 1.2.1.70 | - | -
L-Glutamate:tRNA(Glu) ligase (AMP-forming) | ATP + L-Glutamate + H+ + tRNA-Glu -> PPi + AMP + L-Glutamyl-tRNA-Glu | cytosol | 6.1.1.17, 6.1.1.24 | - | -
Bilirubin:NAD+ oxidoreductase | NADH + H+ + Biliverdin -> NAD + Bilirubin | cytosol | 1.3.1.24 | - | -
Bilirubin:NADP+ oxidoreductase | NADPH + H+ + Biliverdin -> NADP + Bilirubin | cytosol | 1.3.1.24 | - | -
S-Adenosyl-L-methionine:precorrin-4 C20-methyltransferase | S-Adenosyl-L-methionine + H+ + Precorrin 2 <-> S-Adenosyl-homocysteine + Precorrin 3A | cytosol | 2.1.1.130 | - | -
S-adenosyl-L-methionine:cobalt-factor-II C20-methyltransferase | S-Adenosyl-L-methionine + Cobalt-precorrin 2 <-> S-Adenosyl-homocysteine + Cobalt-factor III | cytosol | 2.1.1.151 | - | -
Uroporphyrinogen I carboxy-lyase | 4 H+ + UroporphyrinogenI <-> 4 CO2 + CoproporphyrinogenI | cytosol | 4.1.1.37 | - | -
Adenosylcobalamin 5'-phosphate synthase | alpha-Ribazole + Adenosylcobinamide-GDP <-> GMP + Calomide | cytosol | 2.7.8.26 | - | -
cob(I)alamin adenosyltransferase | ATP + Cbl <-> Calomide + Triphosphate | cytosol | 2.5.1.17 | - | -
ATP:cob(I)yrinic acid-a,c-diamide Cobeta-adenosyltransferase | Triphosphate + Adenosyl cobyrinate diamide -> ATP + Cob(I)yrinate diamide | cytosol | 2.5.1.17 | - | -
ATP:cobinamide Cobeta-adenosyltransferase | Triphosphate + Adenosyl cobinamide -> ATP + Cobinamide | cytosol | 2.5.1.17 | - | -
cobaltochelatase | H2O + ATP + Co2+ + Hydrogenobyrinate diamide <-> ADP + Phosphate + 2 H+ + Cob(II)yrinate diamide | cytosol | 6.6.1.2 | - | -